beta-Alanine metabolism - Stieleria magnilauensis
KEGG pathway smae00410
Organism: Stieleria magnilauensis (Prokaryotes > Bacteria > Planctomycetota > Stieleria)
Genes are placed on KEGG's reference pathway by orthology. The organism may not use every step.
Only part of this genome's gene assignments is listed here.
Class: Metabolism > Metabolism of other amino acids

## Reactions
- Propenoyl-CoA <=> 3-Hydroxypropionyl-CoA. 3-Hydroxypropionyl-CoA <=> Propenoyl-CoA + H2O (R03045, EC 4.2.1.17). Catalysed by 3-hydroxyacyl-CoA dehydrogenase / enoyl-CoA hydratase / 3-hydroxybutyryl-CoA epimerase: fadJ (TBK1r_02310); 3-hydroxyacyl-CoA dehydrogenase / enoyl-CoA hydratase / 3-hydroxybutyryl-CoA epimerase / enoyl-CoA isomerase: fadB (TBK1r_11560).
- 3-Oxopropanoate => Acetyl-CoA. 3-Oxopropanoate + CoA + NAD+ <=> Acetyl-CoA + CO2 + NADH + H+ (R00705, EC 1.2.1.18, 1.2.1.27). Catalysed by malonate-semialdehyde dehydrogenase (acetylating) / methylmalonate-semialdehyde dehydrogenase: mmsA (TBK1r_72290).
- 3-Oxopropanoate => Acetyl-CoA. 3-Oxopropanoate + CoA + NADP+ <=> Acetyl-CoA + CO2 + NADPH + H+ (R00706, EC 1.2.1.18). Catalysed by malonate-semialdehyde dehydrogenase (acetylating) / methylmalonate-semialdehyde dehydrogenase: mmsA.
- beta-Alanine => Pantothenate. ATP + (R)-Pantoate + beta-Alanine <=> AMP + Diphosphate + Pantothenate (R02473, EC 6.3.2.1). Catalysed by pantoate--beta-alanine ligase: panC (TBK1r_08540).
- L-Aspartate => beta-Alanine. L-Aspartate <=> beta-Alanine + CO2 (R00489, EC 4.1.1.15). Catalysed by glutamate decarboxylase: gadB (TBK1r_47970).
- 5,6-Dihydrouracil <=> Uracil. 5,6-Dihydrouracil + NAD+ <=> Uracil + NADH + H+ (R00977, EC 1.3.1.1). Catalysed by dihydropyrimidine dehydrogenase (NAD+) subunit PreA: preA_2 (TBK1r_72330).
- 3-Ureidopropionate <=> beta-Alanine. 3-Ureidopropionate + H2O <=> beta-Alanine + CO2 + Ammonia (R00905, EC 3.5.1.6). Catalysed by beta-ureidopropionase / N-carbamoyl-L-amino-acid hydrolase: amaB (TBK1r_25560).
- 3-Aminopropanal => beta-Alanine. 3-Aminopropanal + NAD+ + H2O <=> beta-Alanine + NADH + H+ (R00904, EC 1.2.1.3). Catalysed by aldehyde dehydrogenase (NAD+): aldA (TBK1r_50290), puuC (TBK1r_58000).
- 4-Aminobutyraldehyde => 4-Aminobutanoate. 4-Aminobutyraldehyde + NAD+ + H2O <=> 4-Aminobutanoate + NADH + H+ (R02549, EC 1.2.1.3). Catalysed by aldehyde dehydrogenase (NAD+): aldA, puuC.
